L-phenylalanine biosynthesis in Prevotella communis

Class: Amino-acid biosynthesis. Proteins placed by automatic annotation (unreviewed entries).

Sub-pathway: phenylpyruvate from prephenate
Step 1 of 1: prephenate dehydratase (EC 4.2.1.51). Genes: SAMN04487901_10840 (A0A1G7WIM0)
  prephenate + H(+) = 3-phenylpyruvate + CO2 + H2O [RHEA:21648]
